Bacterial secretion system - Pasteurellaceae bacterium NI1060
KEGG pathway pban03070
Organism: Pasteurellaceae bacterium NI1060 (Prokaryotes > Bacteria > other Gammaproteobacteria > unclassified Pasteurellaceae)
The steps and any description are KEGG's general ones. This genome's genes are matched to them by orthology.
Only part of this genome's gene assignments is listed here.
Class: Environmental Information Processing > Membrane transport

[Genes]
- AC062_1319: preprotein translocase subunit SecA [K03070; EC 7.4.2.8]
- AC062_0963: preprotein translocase subunit SecB [K03071]
- AC062_0734: preprotein translocase subunit SecE [K03073]
- AC062_1542: preprotein translocase subunit SecF [K03074]
- AC062_0487: preprotein translocase subunit SecG [K03075]
- AC062_0784: preprotein translocase subunit SecY [K03076]
- AC062_0331: signal recognition particle subunit SRP54 [K03106; EC 3.6.5.4]
- AC062_1226: fused signal recognition particle receptor [K03110]
- AC062_0642: sec-independent protein translocase protein TatA [K03116]
- AC062_0641: sec-independent protein translocase protein TatB [K03117]
- AC062_0640: sec-independent protein translocase protein TatC [K03118]
- AC062_1544: preprotein translocase subunit YajC [K03210]
- AC062_0392: YidC/Oxa1 family membrane protein insertase [K03217]
- AC062_0618: hemolysin [K11016]
- AC062_0620: hemolysin activation/secretion protein [K11017]
- AC062_0292: type VI secretion system protein ImpL [K11891]
- AC062_0295: type VI secretion system protein ImpK [K11892]
- AC062_0297: type VI secretion system protein VasD [K11906]
- AC062_0286: type VI secretion system protein VasG [K11907]
